One subsystem of EMBL GEMs Rhodococcus rhodnii NBRC 100604, a genome-scale metabolic model of Rhodococcus rhodnii NBRC 100604: 8 reactions and 8 genes.
The model file names no subsystems; reactions are grouped by the subsystem or pathway that their identifiers have in BiGG, VMH, KEGG or MetaCyc, so a group may be only a fragment of its pathway.

- Nicotinamide adenine dinucleotide phosphate + D-Serine <-> 2-Aminomalonate semialdehyde + H+ + Nicotinamide adenine dinucleotide phosphate - reduced in the cytosol. D-serine dehydrogenase, encoded by WP_072713594.1.
- Nicotinamide adenine dinucleotide phosphate + L-Serine <-> 2-Aminomalonate semialdehyde + H+ + Nicotinamide adenine dinucleotide phosphate - reduced in the cytosol. L-serine dehydrogenase (EC 1.1.1.276), encoded by WP_072713594.1.
- ATP + (R)-Glycerate -> D-Glycerate 2-phosphate + ADP + H+ in the cytosol. Glycerate kinase (EC 2.7.1.31), encoded by WP_010840082.1.
- 3-Phospho-D-glycerate + Nicotinamide adenine dinucleotide -> 3-Phosphohydroxypyruvate + H+ + Nicotinamide adenine dinucleotide - reduced in the cytosol. Phosphoglycerate dehydrogenase (EC 1.1.1.95), encoded by WP_010838491.1.
- 3-Phosphohydroxypyruvate + L-Glutamate -> 2-Oxoglutarate + O-Phospho-L-serine in the cytosol. Phosphoserine transaminase (EC 2.6.1.52), encoded by WP_010836894.1.
- H2O + O-Phospho-L-serine -> Phosphate + L-Serine in the cytosol. Phosphoserine phosphatase (L-serine) (EC 3.1.3.3), encoded by WP_040772555.1 or WP_040773438.1.
- L-Serine + 5,6,7,8-Tetrahydrofolate <-> Glycine + H2O + 5,10-Methylenetetrahydrofolate in the cytosol. Glycine hydroxymethyltransferase, reversible (EC 2.1.2.1), encoded by WP_010839110.1.
- L-Serine -> Ammonium + Pyruvate in the cytosol. L-serine deaminase (EC 4.3.1.19), encoded by WP_040774165.1.

Subsystem: Glycine and Serine Metabolism